Organism: Rickettsia tamurae subsp. buchneri. Proteins placed by automatic annotation (unreviewed entries).

Sub-pathway: succinyl-CoA from propanoyl-CoA
Step 1 of 3: propionyl-CoA carboxylase (EC 6.4.1.3). Genes: accA1 (REISMN_05165, A0A8E1BZU4)
  propanoyl-CoA + hydrogencarbonate + ATP = (S)-methylmalonyl-CoA + ADP + phosphate + H(+) [RHEA:23720]

Pathway: propanoyl-CoA degradation (metabolic intermediate metabolism) in Rickettsia tamurae subsp. buchneri.
